# Biotin metabolism - Sulfitobacter donghicola
KEGG pathway sdo00780
Organism: Sulfitobacter donghicola (Prokaryotes > Bacteria > Alphaproteobacteria > Sulfitobacter)
Genes are placed on KEGG's reference pathway by orthology. The organism may not use every step.
Class: Metabolism > Metabolism of cofactors and vitamins

Biotin (vitamin H or vitamin B7) is the essential cofactor of biotin-dependent carboxylases, such as pyruvate carboxylase and acetyl-CoA carboxylase. Mammals cannot synthesize biotin, while in bacteria, fungi, and plants it is synthesized from pimelate thioester through different pathways. In E. coli and many organisms, pimelate thioester is derived from malonyl-ACP. The pathway starts with the methylation to malonyl-ACP methyl ester, followed by the fatty acid chain elongation cycle to form pimeloyl-ACP methyl ester, which is then demethylated to form pimeloyl-ACP. Pimeloyl-ACP is converted to biotin through the final four steps in the biotin bicyclic ring assembly, which are conserved among biotin-producing organisms. In B. subtilis, biotin is derived from pimeloyl-ACP formed by oxidative cleavage of long-chain acyl-ACPs. Some bacteria synthesize biotin from pimeloyl-CoA derived from pimelate. Biotin is covalently attached to biotin-dependent carboxylase by biotin protein ligase, also known as holocarboxylase synthase in mammals, to form an active holocarboxylase. After degradation of the biotinylated carboxylase into biocytin, it is further degraded by biotinidase to release free biotin, which is recycled in holocarboxylase synthesis. Biotin is catabolized by beta-oxidation of the valeric acid side chain or oxidation of sulfur in the heterocyclic ring.

## Pimeloyl-ACP biosynthesis, BioC-BioH pathway, malonyl-ACP => pimeloyl-ACP (module M00572, partly present)
Step 1: Malonyl-[acyl-carrier protein] => Malonyl-[acp] methyl ester. Reaction R09543. No gene is listed for this step.
Step 2: Malonyl-[acp] methyl ester => 3-Ketoglutaryl-[acp] methyl ester. Malonyl-[acp] methyl ester + Malonyl-[acyl-carrier protein] <=> 3-Ketoglutaryl-[acp] methyl ester + CO2 + Acyl-carrier protein (R10115, EC 2.3.1.179). Catalysed by 3-oxoacyl-[acyl-carrier-protein] synthase II: fabF (SD1155_07270).
Step 3: 3-Ketoglutaryl-[acp] methyl ester => 3-Hydroxyglutaryl-[acp] methyl ester. 3-Ketoglutaryl-[acp] methyl ester + NADPH + H+ <=> 3-Hydroxyglutaryl-[acp] methyl ester + NADP+ (R10116, EC 1.1.1.100). Catalysed by 3-oxoacyl-[acyl-carrier protein] reductase: SD1155_08315, SD1155_08565.
Step 4: 3-Hydroxyglutaryl-[acp] methyl ester => Enoylglutaryl-[acp] methyl ester. 3-Hydroxyglutaryl-[acp] methyl ester <=> Enoylglutaryl-[acp] methyl ester + H2O (R10117, EC 4.2.1.59). Catalysed by 3-hydroxyacyl-[acyl-carrier-protein] dehydratase: fabZ (SD1155_00200).
Step 5: Enoylglutaryl-[acp] methyl ester => Glutaryl-[acp] methyl ester. Enoylglutaryl-[acp] methyl ester + NADPH + H+ <=> Glutaryl-[acp] methyl ester + NADP+ (R10118, EC 1.3.1.10). Catalysed by enoyl-[acyl-carrier protein] reductase I: SD1155_07375.
Step 6: Glutaryl-[acp] methyl ester => 3-Ketopimeloyl-[acp] methyl ester. Glutaryl-[acp] methyl ester + Malonyl-[acyl-carrier protein] <=> 3-Ketopimeloyl-[acp] methyl ester + CO2 + Acyl-carrier protein (R10119, EC 2.3.1.179). Catalysed by 3-oxoacyl-[acyl-carrier-protein] synthase II: fabF.
Step 7: 3-Ketopimeloyl-[acp] methyl ester => 3-Hydroxypimeloyl-[acp] methyl ester. 3-Ketopimeloyl-[acp] methyl ester + NADPH + H+ <=> 3-Hydroxypimeloyl-[acp] methyl ester + NADP+ (R10120, EC 1.1.1.100). Catalysed by 3-oxoacyl-[acyl-carrier protein] reductase: SD1155_08315, SD1155_08565.
Step 8: 3-Hydroxypimeloyl-[acp] methyl ester => Enoylpimeloyl-[acp] methyl ester. 3-Hydroxypimeloyl-[acp] methyl ester <=> Enoylpimeloyl-[acp] methyl ester + H2O (R10121, EC 4.2.1.59). Catalysed by 3-hydroxyacyl-[acyl-carrier-protein] dehydratase: fabZ.
Step 9: Enoylpimeloyl-[acp] methyl ester => Pimeloyl-[acyl-carrier protein] methyl ester. Enoylpimeloyl-[acp] methyl ester + NADPH + H+ <=> Pimeloyl-[acyl-carrier protein] methyl ester + NADP+ (R10122, EC 1.3.1.10). Catalysed by enoyl-[acyl-carrier protein] reductase I: SD1155_07375.
Step 10: Pimeloyl-[acyl-carrier protein] methyl ester => Pimeloyl-[acyl-carrier protein]. Reaction R09725. No gene is listed for this step.

## Further reactions
Dethiobiotin => Biotin. Dethiobiotin + Sulfur donor + 2 S-Adenosyl-L-methionine + 2 e- + 2 H+ <=> Biotin + 2 L-Methionine + 2 5'-Deoxyadenosine (R01078, EC 2.8.1.6). Catalysed by biotin synthase: SD1155_07090.
Biotin => Biotinyl-5'-AMP. ATP + Biotin <=> Diphosphate + Biotinyl-5'-AMP (R01074, EC 6.3.4.15). Catalysed by BirA family transcriptional regulator, biotin operon repressor / biotin---[acetyl-CoA-carboxylase] ligase: SD1155_09405.
Biotinyl-5'-AMP => Holo-[carboxylase]. Biotinyl-5'-AMP + Apo-[carboxylase] <=> AMP + Holo-[carboxylase] (R05145, EC 6.3.4.15). Catalysed by BirA family transcriptional regulator, biotin operon repressor / biotin---[acetyl-CoA-carboxylase] ligase: SD1155_09405.
